Glycogen degradation in Candidatus Pantoea varia

Class: Glycan degradation. Proteins placed by automatic annotation (unreviewed entries).

Other members. Genes: glgX (SAMN05428971_4059, A0A1I5HB98)
